L-serine biosynthesis in Bifidobacterium tibiigranuli

Class: Amino-acid biosynthesis. Proteins placed by automatic annotation (unreviewed entries).

Sub-pathway: L-serine from 3-phospho-D-glycerate
Step 1 of 3: phosphoglycerate dehydrogenase (EC 1.1.1.95); 2-oxoglutarate reductase (EC 1.1.1.399). Genes: DDE84_05400 (A0A5N6S472)
  (2R)-3-phosphoglycerate + NAD(+) = 3-phosphooxypyruvate + NADH + H(+) [RHEA:12641]
  (R)-2-hydroxyglutarate + NAD(+) = 2-oxoglutarate + NADH + H(+) [RHEA:49612]
Step 2 of 3: phosphoserine transaminase (EC 2.6.1.52). Genes: serC (DDE84_07890, A0A5N6RX29)
  O-phospho-L-serine + 2-oxoglutarate = 3-phosphooxypyruvate + L-glutamate [RHEA:14329]
  4-(phosphooxy)-L-threonine + 2-oxoglutarate = (R)-3-hydroxy-2-oxo-4-phosphooxybutanoate + L-glutamate [RHEA:16573]
Step 3 of 3: phosphoserine phosphatase (EC 3.1.3.3). Genes: serB (DDE84_09130, A0A5N6S1T9)
  O-phospho-D-serine + H2O = D-serine + phosphate [RHEA:24873]
  O-phospho-L-serine + H2O = L-serine + phosphate [RHEA:21208]
